# Peptidoglycan biosynthesis - Euzebya pacifica
KEGG pathway euz00550
Organism: Euzebya pacifica (Prokaryotes > Bacteria > Actinomycetota > Euzebya)
Projected from a reference pathway through KEGG orthologs, so not all of it need apply to this organism.
Class: Metabolism > Glycan biosynthesis and metabolism

## Reactions
UDP-N-acetyl-alpha-D-glucosamine => UDP-N-acetyl-3-(1-carboxyvinyl)-D-glucosamine. Phosphoenolpyruvate + UDP-N-acetyl-alpha-D-glucosamine <=> UDP-N-acetyl-3-(1-carboxyvinyl)-D-glucosamine + Orthophosphate (R00660, EC 2.5.1.7). Catalysed by UDP-N-acetylglucosamine 1-carboxyvinyltransferase: DVS28_a3752.
UDP-N-acetyl-3-(1-carboxyvinyl)-D-glucosamine => UDP-N-acetylmuramate. UDP-N-acetylmuramate + NAD+ <=> UDP-N-acetyl-3-(1-carboxyvinyl)-D-glucosamine + NADH + H+ (R03191, EC 1.3.1.98). Catalysed by UDP-N-acetylmuramate dehydrogenase: DVS28_a2951.
UDP-N-acetylmuramate => UDP-N-acetylmuramoyl-L-alanine. ATP + UDP-N-acetylmuramate + L-Alanine <=> ADP + Orthophosphate + UDP-N-acetylmuramoyl-L-alanine (R03193, EC 6.3.2.8). Catalysed by UDP-N-acetylmuramate--alanine ligase: DVS28_a2952.
UDP-N-acetylmuramoyl-L-alanine => UDP-N-acetylmuramoyl-L-alanyl-D-glutamate. ATP + UDP-N-acetylmuramoyl-L-alanine + D-Glutamate <=> ADP + Orthophosphate + UDP-N-acetylmuramoyl-L-alanyl-D-glutamate (R02783, EC 6.3.2.9). Catalysed by UDP-N-acetylmuramoylalanine--D-glutamate ligase: DVS28_a2955.
UDP-N-acetylmuramoyl-L-alanyl-gamma-D-glutamyl-L-lysine + D-Alanyl-D-alanine => UDPMurNAc(oyl-L-Ala-D-gamma-Glu-L-Lys-D-Ala-D-Ala). ATP + UDP-N-acetylmuramoyl-L-alanyl-gamma-D-glutamyl-L-lysine + D-Alanyl-D-alanine <=> ADP + Orthophosphate + UDPMurNAc(oyl-L-Ala-D-gamma-Glu-L-Lys-D-Ala-D-Ala) (R04573, EC 6.3.2.10). Catalysed by UDP-N-acetylmuramoyl-tripeptide--D-alanyl-D-alanine ligase: DVS28_a2957.
UDPMurNAc(oyl-L-Ala-D-gamma-Glu-L-Lys-D-Ala-D-Ala) + di-trans,poly-cis-Undecaprenyl phosphate => MurAc(oyl-L-Ala-D-gamma-Glu-L-Lys-D-Ala-D-Ala)-diphospho-undecaprenol. UDPMurNAc(oyl-L-Ala-D-gamma-Glu-L-Lys-D-Ala-D-Ala) + di-trans,poly-cis-Undecaprenyl phosphate <=> UMP + MurAc(oyl-L-Ala-D-gamma-Glu-L-Lys-D-Ala-D-Ala)-diphospho-undecaprenol (R05629, EC 2.7.8.13). Catalysed by phospho-N-acetylmuramoyl-pentapeptide-transferase: DVS28_a2956.
MurAc(oyl-L-Ala-D-gamma-Glu-L-Lys-D-Ala-D-Ala)-diphospho-undecaprenol => Undecaprenyl-diphospho-N-acetylmuramoyl-(N-acetylglucosamine)-L-alanyl-gamma-D-glutamyl-L-lysyl-D-alanyl-D-alanine. MurAc(oyl-L-Ala-D-gamma-Glu-L-Lys-D-Ala-D-Ala)-diphospho-undecaprenol + UDP-N-acetyl-alpha-D-glucosamine <=> Undecaprenyl-diphospho-N-acetylmuramoyl-(N-acetylglucosamine)-L-alanyl-gamma-D-glutamyl-L-lysyl-D-alanyl-D-alanine + UDP (R05662, EC 2.4.1.227). Catalysed by UDP-N-acetylglucosamine--N-acetylmuramyl-(pentapeptide) pyrophosphoryl-undecaprenol N-acetylglucosamine transferase: DVS28_a0958, DVS28_a2953.
UDP-N-acetylmuramoyl-L-alanyl-D-glutamate => UDP-N-acetylmuramoyl-L-alanyl-gamma-D-glutamyl-meso-2,6-diaminopimelate. ATP + UDP-N-acetylmuramoyl-L-alanyl-D-glutamate + meso-2,6-Diaminoheptanedioate <=> ADP + Orthophosphate + UDP-N-acetylmuramoyl-L-alanyl-gamma-D-glutamyl-meso-2,6-diaminopimelate (R02788, EC 6.3.2.13). Catalysed by UDP-N-acetylmuramoyl-L-alanyl-D-glutamate--2,6-diaminopimelate ligase: DVS28_a2958.
UDP-N-acetylmuramoyl-L-alanyl-gamma-D-glutamyl-meso-2,6-diaminopimelate + D-Alanyl-D-alanine => UDP-N-acetylmuramoyl-L-alanyl-D-glutamyl-6-carboxy-L-lysyl-D-alanyl-D-alanine. ATP + UDP-N-acetylmuramoyl-L-alanyl-gamma-D-glutamyl-meso-2,6-diaminopimelate + D-Alanyl-D-alanine <=> ADP + Orthophosphate + UDP-N-acetylmuramoyl-L-alanyl-D-glutamyl-6-carboxy-L-lysyl-D-alanyl-D-alanine (R04617, EC 6.3.2.10). Catalysed by UDP-N-acetylmuramoyl-tripeptide--D-alanyl-D-alanine ligase: DVS28_a2957.
UDP-N-acetylmuramoyl-L-alanyl-D-glutamyl-6-carboxy-L-lysyl-D-alanyl-D-alanine + di-trans,poly-cis-Undecaprenyl phosphate => Undecaprenyl-diphospho-N-acetylmuramoyl-L-alanyl-D-glutamyl-meso-2,6-diaminopimeloyl-D-alanyl-D-alanine. UDP-N-acetylmuramoyl-L-alanyl-D-glutamyl-6-carboxy-L-lysyl-D-alanyl-D-alanine + di-trans,poly-cis-Undecaprenyl phosphate <=> UMP + Undecaprenyl-diphospho-N-acetylmuramoyl-L-alanyl-D-glutamyl-meso-2,6-diaminopimeloyl-D-alanyl-D-alanine (R05630, EC 2.7.8.13). Catalysed by phospho-N-acetylmuramoyl-pentapeptide-transferase: DVS28_a2956.
Undecaprenyl-diphospho-N-acetylmuramoyl-L-alanyl-D-glutamyl-meso-2,6-diaminopimeloyl-D-alanyl-D-alanine => Undecaprenyl-diphospho-N-acetylmuramoyl-(N-acetylglucosamine)-L-alanyl-D-glutamyl-meso-2,6-diaminopimeloyl-D-alanyl-D-alanine. Undecaprenyl-diphospho-N-acetylmuramoyl-L-alanyl-D-glutamyl-meso-2,6-diaminopimeloyl-D-alanyl-D-alanine + UDP-N-acetyl-alpha-D-glucosamine <=> Undecaprenyl-diphospho-N-acetylmuramoyl-(N-acetylglucosamine)-L-alanyl-D-glutamyl-meso-2,6-diaminopimeloyl-D-alanyl-D-alanine + UDP (R05032, EC 2.4.1.227). Catalysed by UDP-N-acetylglucosamine--N-acetylmuramyl-(pentapeptide) pyrophosphoryl-undecaprenol N-acetylglucosamine transferase: DVS28_a0958, DVS28_a2953.
UDP-N-acetyl-3-(1-carboxyvinyl)-D-glucosamine => UDP-N-acetylmuramate. UDP-N-acetylmuramate + NADP+ <=> UDP-N-acetyl-3-(1-carboxyvinyl)-D-glucosamine + NADPH + H+ (R03192, EC 1.3.1.98). Catalysed by UDP-N-acetylmuramate dehydrogenase: DVS28_a2951.
D-Alanine <=> D-Alanyl-D-alanine. ATP + 2 D-Alanine <=> ADP + Orthophosphate + D-Alanyl-D-alanine (R01150, EC 6.3.2.4). Catalysed by D-alanine-D-alanine ligase: DVS28_a3470, DVS28_a5107.
trans,trans-Farnesyl diphosphate => di-trans,poly-cis-Undecaprenyl diphosphate. trans,trans-Farnesyl diphosphate + 8 Isopentenyl diphosphate <=> di-trans,poly-cis-Undecaprenyl diphosphate + 8 Diphosphate (R06447, EC 2.5.1.31). Catalysed by undecaprenyl diphosphate synthase: DVS28_a3093.
di-trans,poly-cis-Undecaprenyl diphosphate => di-trans,poly-cis-Undecaprenyl phosphate. di-trans,poly-cis-Undecaprenyl diphosphate + H2O <=> di-trans,poly-cis-Undecaprenyl phosphate + Orthophosphate (R05627, EC 3.6.1.27). Catalysed by undecaprenyl-diphosphatase: DVS28_a3996.

## Other genes on the map
DVS28_a2959: Cell division protein FtsI [K03587; EC 3.4.16.4]
DVS28_a0024: Cell division protein FtsW [K03588; EC 2.4.99.28]
DVS28_a2954: Cell division protein FtsW [K03588; EC 2.4.99.28]
DVS28_a1024: Multimodular transpeptidase-transglycosylase [K05366; EC 2.4.99.28, 3.4.16.4]
DVS28_a2580: Multimodular transpeptidase-transglycosylase [K05366; EC 2.4.99.28, 3.4.16.4]
DVS28_a3699: Multimodular transpeptidase-transglycosylase [K05366; EC 2.4.99.28, 3.4.16.4]
DVS28_a5085: Multimodular transpeptidase-transglycosylase [K05366; EC 2.4.99.28, 3.4.16.4]
DVS28_a1520: Cell division protein FtsI [K05515; EC 3.4.16.4]
DVS28_a1521: Cell division protein FtsW [K05837; EC 2.4.99.28]
DVS28_a2086: D-alanyl-D-alanine carboxypeptidase [K07258; EC 3.4.16.4]
DVS28_a0725: D-alanyl-D-alanine carboxypeptidase [K07259; EC 3.4.16.4, 3.4.21.-]
DVS28_a1743: D-alanyl-D-alanine carboxypeptidase [K07260; EC 3.4.17.14]
